# Sulfur relay system - Desulfosarcina ovata subsp. sediminis
KEGG pathway dov04122
Organism: Desulfosarcina ovata subsp. sediminis (Prokaryotes > Bacteria > Thermodesulfobacteriota > Desulfosarcina)
Genes are placed on KEGG's reference pathway by orthology. The organism may not use every step.
Class: Genetic Information Processing > Folding, sorting and degradation

Ubiquitin and ubiquitin-like proteins (Ubls) are signalling messengers that control many cellular functions, such as cell proliferation, apoptosis, and DNA repair. It is suggested that Ub-protein modification evolved from prokaryotic sulfurtransfer systems. Molybdenum cofactor (Moco) and thiamin are sulfur-containing cofactors whose biosynthesis includes a key sulfur transfer step that uses unique sulfur carrier proteins, MoaD and ThiS. Ubiquitin, MoaD, and ThiS are all structurally related proteins whose C-termini are activated through adenylation by homologous E1-like enzymes. s2T biosynthesis may share similar chemistry with Moco and thiamin synthesis. In Saccharomyces cerevisiae, Urm1 and Uba4 function as part of a ubl protein conjugation system, though they have sequence homology to bacterial sulfur-transfer enzymes and the ability to function in sulfur transfer.

Interactions and regulation (reference wiring, genes placed by orthology)
  Key: -> activation, -| inhibition, => induced expression, =| repressed expression, --- binding, -+- dissociation, ..> indirect effect, -/- lost interaction, ... state change.
  nifS-1/iscS-2 -> DSCO28_37410 [TST]/DSCO28_55620 [TST]/DSCO28_55630 [TST]
  nifS-1/iscS-2 -> DSCO28_28420 [tusA]
  DSCO28_15840 [moaD] group (DSCO28_15840 [moaD], DSCO28_22010 [moaD], DSCO28_39220 [moaD], DSCO28_56470 [moaD], DSCO28_64940 [moaD], DSCO28_71390 [moaD]) --- DSCO28_22020 [moeB]/DSCO28_64930 [moeB]
  nifS-1/iscS-2 -> DSCO28_22020 [moeB]/DSCO28_64930 [moeB]

Genes
  nifS-1 (DSCO28_41840): cysteine desulfurase NifS [K04487; EC 2.8.1.7]
  iscS-2 (DSCO28_43650): cysteine desulfurase [K04487; EC 2.8.1.7]
  DSCO28_37410: hypothetical protein [K01011; EC 2.8.1.1, 2.8.1.2]
  DSCO28_55620: hypothetical protein [K01011; EC 2.8.1.1, 2.8.1.2]
  DSCO28_55630: hypothetical protein [K01011; EC 2.8.1.1, 2.8.1.2]
  DSCO28_28420: preprotein translocase subunit TatB [K04085; EC 2.8.1.-]
  mnmA (DSCO28_19280): tRNA-specific 2-thiouridylase MnmA [K00566; EC 2.8.1.13]
  moaA_1 (DSCO28_16090): GTP 3',8-cyclase [K03639; EC 4.1.99.22]
  moaA_2 (DSCO28_30630): GTP 3',8-cyclase [K03639; EC 4.1.99.22]
  DSCO28_15840: hypothetical protein [K03636]
  DSCO28_22010: hypothetical protein [K03636]
  DSCO28_39220: hypothetical protein [K03636]
  DSCO28_56470: hypothetical protein [K03636]
  DSCO28_64940: hypothetical protein [K03636]
  DSCO28_71390: MoaD family protein [K03636]
  DSCO28_22020: thiazole biosynthesis protein ThiF [K21029; EC 2.7.7.80]
  DSCO28_64930: adenylyltransferase [K21029; EC 2.7.7.80]
  DSCO28_45920: cyclic pyranopterin monophosphate synthase MoaC [K03637; EC 4.6.1.17]
  mobB (DSCO28_45950): molybdenum cofactor biosynthesis protein [K03638; EC 2.7.7.75]
